Two-component system - Waddlia chondrophila
KEGG pathway wch02020
Organism: Waddlia chondrophila (Prokaryotes > Bacteria > Chlamydiota > Waddlia)
Genes are placed on KEGG's reference pathway by orthology. The organism may not use every step.
Class: Environmental Information Processing > Signal transduction

Interactions and regulation (reference wiring, genes placed by orthology):
Key: -> activation, -| inhibition, => induced expression, =| repressed expression, --- binding, -+- dissociation, ..> indirect effect, -/- lost interaction, ... state change.
Orthophosphate is linked to wcw_1870 [phoR] (relation type not given)
wcw_1870 [phoR] -> phoB (phosphorylation)
D-Glucose 6-phosphate is linked to glpT (relation type not given)
Acetoacetate is linked to atoS (relation type not given)
atoS -> atoC (phosphorylation)
atoC => wcw_1471 [ACAT]

Genes:
wcw_1870: putative sensor histidine kinase [K07636; EC 2.7.13.3]
phoB (wcw_0128): two-component response regulator phoB [K07658]
htrA3 (wcw_0432): DO serine protease [K04771; EC 3.4.21.107]
dnaA1 (wcw_0277): Chromosomal replication initiator protein dnaA [K02313]
dnaA3 (wcw_1006): Chromosomal replication initiator protein dnaA [K02313]
glpT (wcw_1524): putative phosphoglycerate transporter, major facilitator superfamily [K07783]
wcw_0617: putative carbon storage regulatory protein [K03563]
glnA (wcw_1377): Glutamine synthetase [K01915; EC 6.3.1.2]
atoS (wcw_1571): putative sensor histidine kinase [K07710; EC 2.7.13.3]
atoC (wcw_1572): sigma-54 dependent response regulator atoC [K07714]
wcw_1471: putative 3-ketoacyl-CoA thiolase [K00626; EC 2.3.1.9]
rpoN (wcw_0173): RNA polymerase sigma-54 factor [K03092]
wcw_1137: putative two-component response regulator [K11443]
fixN (wcw_1965): putative cytochrome c oxidase, subunit I [K00404; EC 7.1.1.9]
fixO (wcw_1964): putative cytochrome oxidase, cytochrome c subunit [K00405]
cydA (wcw_0785): putative cytochrome d ubiquinol oxidase subunit 1 [K00425; EC 7.1.1.7]
cydB (wcw_0786): putative cytochrome d ubiquinol oxidase subunit 2 [K00426; EC 7.1.1.7]
wcw_1817: putative outer membrane factor (OMF) family efflux porin [K12340]
wza (wcw_0061): putative capsule polysaccharide export protein precursor [K01991]
wcw_1009: putative low molecular weight protein-tyrosine-phosphatase [K25307; EC 3.1.3.48]
